Organism: Salimicrobium halophilum. Proteins placed by automatic annotation (unreviewed entries).

Sub-pathway: ppGpp from GTP
Step 1 of 2: GTP diphosphokinase (EC 2.7.6.5). Genes: SAMN04490247_0067 (A0A1G8PM95)
  GTP + ATP = guanosine 3'-diphosphate 5'-triphosphate + AMP [RHEA:22088]

Not placed at a step:
Other members. Genes: SAMN04490247_1965 (A0A1G8TUB6)

Pathway: ppGpp biosynthesis (purine metabolism) in Salimicrobium halophilum.
